Clusters of the STRING functional association network
Organism: Zunongwangia profunda SM-A87

4Fe-4S binding domain, and Glycosyl transferase family 2: ZPR_RS19825, ZPR_RS19840, ZPR_RS19850, ZPR_RS19855, ZPR_RS19865
Mixed, incl. Phosphorylase superfamily, and Tricarboxylic acid metabolic process: ZPR_RS19795, arsS, ZPR_RS19805, ZPR_RS19810, arsM, ZPR_RS19820
Mixed, incl. Iron-sulfur cluster assembly, and Cysteine desulfurase activity: ZPR_RS01005, ZPR_RS01010, ZPR_RS01015, ZPR_RS01020, ZPR_RS01025, ZPR_RS01030, sufD, sufC, ZPR_RS01045, sufB, ZPR_RS01055, ZPR_RS01060, ZPR_0342, parS, ZPR_RS01650, ZPR_RS01655, ZPR_RS01660, ZPR_RS01895, ZPR_RS02945, ZPR_RS03435, ZPR_RS03440, ZPR_RS04990, ZPR_RS06870, ZPR_RS08840, ZPR_RS16760, ZPR_RS17195, ZPR_RS17390, ZPR_RS21435, ZPR_RS21440
Mixed, incl. Iron-sulfur cluster assembly, and Cysteine desulfurase activity: ZPR_RS01005, ZPR_RS01010, ZPR_RS01015, ZPR_RS01020, ZPR_RS01025, ZPR_RS01030, sufD, sufC, ZPR_RS01045, sufB, ZPR_RS01055, ZPR_RS01060, ZPR_RS01895, ZPR_RS02945, ZPR_RS04990, ZPR_RS08840, ZPR_RS16760, ZPR_RS17195, ZPR_RS17390
Mixed, incl. Iron-sulfur cluster assembly, and Cysteine desulfurase: ZPR_RS01005, ZPR_RS01010, ZPR_RS01015, ZPR_RS01020, ZPR_RS01025, ZPR_RS01030, sufD, sufC, ZPR_RS01045, sufB, ZPR_RS01055
SUF system FeS cluster assembly, SufBD, and Molecular carrier activity: ZPR_RS01015, ZPR_RS01020, ZPR_RS01030, sufD, sufC, sufB
Mixed, incl. Negative regulation of growth, and Carboxypeptidase Q: ZPR_0342, parS, ZPR_RS01650, ZPR_RS01655, ZPR_RS01660, ZPR_RS03435, ZPR_RS03440, ZPR_RS06870, ZPR_RS21435, ZPR_RS21440
Mixed, incl. Carboxypeptidase Q, and Cysteine desulfurase activity: ZPR_0342, parS, ZPR_RS01650, ZPR_RS01655, ZPR_RS01660
RNA-binding domain, S1, and Carbohydrate kinase: pnp, ZPR_RS07770, nnrD, ZPR_RS13505, ZPR_RS21270
Negative regulation of growth, and Nucleotidyltransferase superfamily: ZPR_RS03435, ZPR_RS03440, ZPR_RS06870, ZPR_RS21435, ZPR_RS21440
Mixed, incl. Single-stranded DNA-binding protein, and MPN domain: dprA, ZPR_RS02290, ZPR_RS03015, ZPR_RS03125, ZPR_RS05495, ZPR_RS05505, ZPR_RS05510, ZPR_RS05515, ZPR_RS05520, ZPR_RS13345, ZPR_4013, ZPR_RS18975, ZPR_RS18980, ZPR_RS18985, ZPR_RS18990, ZPR_RS19525, ZPR_RS19530, ZPR_RS19535, ZPR_4135, ZPR_4136, ZPR_RS20180, ZPR_RS20185, ZPR_RS20190, ZPR_RS20195, ZPR_RS23525, ZPR_RS20890, ZPR_RS21650
Mixed, incl. MPN domain, and Horizontal gene transfer: dprA, ZPR_RS02290, ZPR_RS03015, ZPR_RS03125, ZPR_RS05495, ZPR_RS05505, ZPR_RS05510, ZPR_RS05515, ZPR_RS05520, ZPR_RS13345, ZPR_4013, ZPR_RS18975, ZPR_RS18980, ZPR_RS18985, ZPR_RS18990, ZPR_RS19525, ZPR_RS19530, ZPR_RS19535, ZPR_4135, ZPR_4136, ZPR_RS20890, ZPR_RS21650
Mixed, incl. RadC-like JAB domain, and Horizontal gene transfer: dprA, ZPR_RS02290, ZPR_RS03015, ZPR_RS03125, ZPR_RS05495, ZPR_RS05505, ZPR_RS05510, ZPR_RS05515, ZPR_RS05520, ZPR_RS13345, ZPR_RS19525, ZPR_RS19530, ZPR_RS19535, ZPR_4135, ZPR_4136, ZPR_RS20890, ZPR_RS21650
Mixed, incl. Horizontal gene transfer, and SprB repeat: dprA, ZPR_RS02290, ZPR_RS03015, ZPR_RS03125, ZPR_RS05495, ZPR_RS05505, ZPR_RS05510, ZPR_RS05515, ZPR_RS05520, ZPR_RS13345, ZPR_RS20890, ZPR_RS21650
Mixed, incl. SprB repeat, and Mycobacterial 4 TMS phage holin, superfamily IV: ZPR_RS03015, ZPR_RS05505, ZPR_RS05510, ZPR_RS05515, ZPR_RS05520
Horizontal gene transfer, and Subunit ChlI of Mg-chelatase: dprA, ZPR_RS02290, ZPR_RS03125, ZPR_RS13345, ZPR_RS21650
Mixed, incl. RadC-like JAB domain, and Single-stranded DNA-binding protein: ZPR_RS19525, ZPR_RS19530, ZPR_RS19535, ZPR_4135, ZPR_4136
Mixed, incl. MPN domain, and Single-stranded DNA-binding protein: ZPR_4013, ZPR_RS18975, ZPR_RS18980, ZPR_RS18985, ZPR_RS18990
Single-stranded DNA-binding protein, and DNA integration: ZPR_RS20180, ZPR_RS20185, ZPR_RS20190, ZPR_RS20195, ZPR_RS23525
Mostly uncharacterized, incl. Sodium, and HD domain: ZPR_RS01965, ZPR_RS01970, ZPR_RS04190, apaG, ZPR_RS04545, nqrA, nqrB, nqrC, nqrD, nqrE, nqrF, ZPR_RS04590, ZPR_RS06405, ZPR_RS24010, ZPR_RS06415, ZPR_RS06420, ZPR_RS07160, ZPR_RS07165, ZPR_RS08250, miaE, ZPR_RS09100, ZPR_RS09115, ZPR_RS09120, ZPR_RS09125, ZPR_RS09130, ZPR_RS09135, ZPR_RS09140, ZPR_RS09395, ZPR_RS10860, ZPR_RS10865, ZPR_RS10870, ZPR_RS10875, ZPR_RS11450, ZPR_RS11455, ZPR_RS11460, ZPR_RS11465, ZPR_RS11470, ZPR_RS11475, ZPR_RS11480, ZPR_RS11485, ZPR_RS11490, ZPR_RS11740, ZPR_RS16650, ZPR_RS16655, ZPR_RS16660, ZPR_RS16665, dtd, ZPR_RS21465
Mostly uncharacterized, incl. HD domain, and Transglutaminase-like superfamily: ZPR_RS01965, ZPR_RS01970, ZPR_RS04190, ZPR_RS06405, ZPR_RS24010, ZPR_RS06415, ZPR_RS06420, ZPR_RS07160, ZPR_RS07165, ZPR_RS08250, miaE, ZPR_RS09100, ZPR_RS09115, ZPR_RS09120, ZPR_RS09125, ZPR_RS09130, ZPR_RS09135, ZPR_RS09140, ZPR_RS09395, ZPR_RS10860, ZPR_RS10865, ZPR_RS10870, ZPR_RS10875, ZPR_RS11450, ZPR_RS11455, ZPR_RS11460, ZPR_RS11465, ZPR_RS11470, ZPR_RS11475, ZPR_RS11480, ZPR_RS11485, ZPR_RS11490, ZPR_RS11740, ZPR_RS16650, ZPR_RS16655, ZPR_RS16660, ZPR_RS16665, dtd, ZPR_RS21465
Mostly uncharacterized, incl. HD domain, and Transglutaminase-like superfamily: ZPR_RS01965, ZPR_RS01970, ZPR_RS04190, ZPR_RS07160, ZPR_RS07165, ZPR_RS08250, miaE, ZPR_RS09100, ZPR_RS09115, ZPR_RS09120, ZPR_RS09125, ZPR_RS09130, ZPR_RS09135, ZPR_RS09140, ZPR_RS09395, ZPR_RS11450, ZPR_RS11455, ZPR_RS11460, ZPR_RS11465, ZPR_RS11470, ZPR_RS11475, ZPR_RS11480, ZPR_RS11485, ZPR_RS11490, ZPR_RS11740, ZPR_RS16650, ZPR_RS16655, ZPR_RS16660, ZPR_RS16665, dtd, ZPR_RS21465
Mixed, incl. HD domain, and Secretion: ZPR_RS01965, ZPR_RS01970, ZPR_RS04190, ZPR_RS07160, ZPR_RS07165, ZPR_RS08250, miaE, ZPR_RS09100, ZPR_RS09115, ZPR_RS09120, ZPR_RS09125, ZPR_RS09130, ZPR_RS09135, ZPR_RS09140, ZPR_RS09395, ZPR_RS11450, ZPR_RS11455, ZPR_RS11460, ZPR_RS11465, ZPR_RS11470, ZPR_RS11475, ZPR_RS11480, ZPR_RS11485, ZPR_RS11490, ZPR_RS11740
Mixed, incl. HD domain, and Secretion: ZPR_RS01965, ZPR_RS01970, ZPR_RS04190, ZPR_RS07160, ZPR_RS07165, ZPR_RS08250, ZPR_RS09395, ZPR_RS11450, ZPR_RS11455, ZPR_RS11460, ZPR_RS11465, ZPR_RS11470, ZPR_RS11475, ZPR_RS11480, ZPR_RS11485, ZPR_RS11490, ZPR_RS11740
Mixed, incl. RDD family, and Sporulation: ZPR_RS11470, ZPR_RS11475, ZPR_RS11480, ZPR_RS11485, ZPR_RS11490
Ribonucleoside-diphosphate reductase complex, and CTP metabolic process: ndk, ZPR_RS13420, pyrG, ZPR_RS13945, ZPR_RS13950
HD domain, and Secretion: ZPR_RS01965, ZPR_RS01970, ZPR_RS07160, ZPR_RS07165, ZPR_RS08250, ZPR_RS09395
Mixed, incl. ApbE family, and Thioredoxin-like: ZPR_RS09115, ZPR_RS09120, ZPR_RS09125, ZPR_RS09130, ZPR_RS09135
Transglutaminase-like superfamily, and D-amino acid metabolic process: ZPR_RS16650, ZPR_RS16655, ZPR_RS16660, ZPR_RS16665, dtd
Sodium: nqrA, nqrB, nqrC, nqrD, nqrE, nqrF
Mixed, incl. Peptidase M56, and Penicillinase repressor: ZPR_1493, ZPR_1494, ZPR_RS07110, ZPR_RS07170, ZPR_RS09555, ZPR_RS09665, ZPR_RS09670, ZPR_RS09675, ZPR_RS09860, ZPR_RS09865, ZPR_RS09870, ZPR_RS10675, ZPR_2248, ZPR_RS10685, ZPR_RS10690, ZPR_RS11265, ZPR_RS14925, ZPR_RS14930, ZPR_RS14980, ZPR_RS14985, ZPR_RS14990, ZPR_RS14995, ZPR_RS22610, ZPR_RS15005, ZPR_RS20015, ZPR_4232, ZPR_RS20345, ZPR_RS20350, ZPR_RS20355, ZPR_RS20360, ZPR_RS20365, ZPR_RS20375, ZPR_RS21705, ZPR_RS21710, ZPR_RS21715, ZPR_RS21720, ZPR_RS21725, ZPR_RS21730
Mixed, incl. Peptidase M56, and Penicillinase repressor: ZPR_1493, ZPR_1494, ZPR_RS07110, ZPR_RS09555, ZPR_RS09665, ZPR_RS09670, ZPR_RS09675, ZPR_RS09860, ZPR_RS09865, ZPR_RS09870, ZPR_RS11265, ZPR_RS14980, ZPR_RS14985, ZPR_RS14990, ZPR_RS14995, ZPR_RS22610, ZPR_RS15005, ZPR_RS20345, ZPR_RS20350, ZPR_RS20355, ZPR_RS20360, ZPR_RS20365, ZPR_RS20375, ZPR_RS21705, ZPR_RS21710, ZPR_RS21715, ZPR_RS21720, ZPR_RS21725, ZPR_RS21730
Mixed, incl. Peptidase M56, and Penicillinase repressor: ZPR_1493, ZPR_1494, ZPR_RS07110, ZPR_RS09555, ZPR_RS09665, ZPR_RS09670, ZPR_RS09675, ZPR_RS09860, ZPR_RS09865, ZPR_RS09870, ZPR_RS11265, ZPR_RS14980, ZPR_RS14985, ZPR_RS14990, ZPR_RS14995, ZPR_RS22610, ZPR_RS15005, ZPR_RS20345, ZPR_RS20350, ZPR_RS20355, ZPR_RS20360, ZPR_RS20365, ZPR_RS20375
Mixed, incl. Peptidase M56, and Penicillinase repressor: ZPR_RS11265, ZPR_RS14980, ZPR_RS14985, ZPR_RS14990, ZPR_RS14995, ZPR_RS22610, ZPR_RS15005, ZPR_RS20345, ZPR_RS20350, ZPR_RS20355, ZPR_RS20360, ZPR_RS20365, ZPR_RS20375
Penicillinase repressor, and Peptidase M56: ZPR_RS11265, ZPR_RS14980, ZPR_RS14985, ZPR_RS14990, ZPR_RS14995, ZPR_RS22610
RNA modification, and Mismatch repair: mnmG, ZPR_RS02165, der, rsfS, ZPR_RS03945, ZPR_RS03950, ZPR_RS04485, rsmG, mutL, mnmE, cmk, ZPR_RS10855, ZPR_RS12825, mnmA, mutS, ZPR_RS17660, rlmB, obg, ZPR_RS19890, truB, ZPR_RS21495
Peptidase M56, and Penicillinase repressor: ZPR_RS20345, ZPR_RS20350, ZPR_RS20355, ZPR_RS20360, ZPR_RS20365
Mixed, incl. Pseudouridine synthesis, and SpoU rRNA Methylase family: ZPR_RS02165, der, rsfS, ZPR_RS04485, cmk, ZPR_RS10855, mnmA, ZPR_RS17660, rlmB, obg, ZPR_RS19890, truB, ZPR_RS21495
Mixed, incl. Pseudouridine synthase, RsuA/RluB/E/F, catalytic domain, and NAD synthase: ZPR_RS02165, der, cmk, ZPR_RS10855, mnmA, ZPR_RS19890, truB
Mixed, incl. Cold-shock protein, DNA-binding, and Protein serine/threonine kinase activity: ZPR_1493, ZPR_1494, ZPR_RS07110, ZPR_RS09555, ZPR_RS09665, ZPR_RS09670, ZPR_RS09675
